Menaquinone biosynthesis in Rubripirellula reticaptiva

Class: Quinol/quinone metabolism. Proteins placed by automatic annotation (unreviewed entries).

Sub-pathway: menaquinol from 1,4-dihydroxy-2-naphthoate
Step 2 of 2: demethylmenaquinone methyltransferase (EC 2.1.1.163). Genes: ubiE_2 (Poly59_35490, A0A5C6ESF6)
  a 2-demethylmenaquinol + S-adenosyl-L-methionine = a menaquinol + S-adenosyl-L-homocysteine + H(+) [RHEA:42640]

Not placed at a step:
Member: aminodeoxyfutalosine synthase (EC 2.5.1.120). Genes: mqnE_1 (Poly59_15640, A0A5C6F493)
  3-[(1-carboxyvinyl)-oxy]benzoate + S-adenosyl-L-methionine + H2O = 6-amino-6-deoxyfutalosine + hydrogencarbonate + L-methionine + H(+) [RHEA:33075]
Member: cyclic dehypoxanthinyl futalosine synthase (EC 1.21.98.1). Genes: mqnE_2 (Poly59_25190, A0A5C6F4U0)
  dehypoxanthine futalosine + S-adenosyl-L-methionine = cyclic dehypoxanthinylfutalosinate + 5'-deoxyadenosine + L-methionine + H(+) [RHEA:33083]
Member: 5,8-dihydroxy-2-naphthoate synthase (EC 4.1.99.29). Genes: mqnD (Poly59_51560, A0A5C6EIJ7)
  cyclic dehypoxanthinylfutalosinate = 1,4-dihydroxy-6-naphthoate + dihydroxyacetone [RHEA:33087]
Member: chorismate dehydratase (EC 4.2.1.151). Genes: mqnA (Poly59_25200, A0A5C6F7Z2)
  chorismate = 3-[(1-carboxyvinyl)-oxy]benzoate + H2O [RHEA:40051]
